RNA processing > organelle machinery > RNA modification > C-to-U RNA editing > PPR-type RNA editing factor activities > RNA editing factor (OTP71)
Erigeron canadensis, MapMan bin assignment (PLAZA 5.0)

Identifier: 16.11.3.3.4.27
Parent bin: RNA processing > organelle machinery > RNA modification > C-to-U RNA editing > PPR-type RNA editing factor activities

Genes assigned to this bin (1):
- ECA246G1268
